One subsystem of Paraburkholderia_fungorum_MAG_07_testmultiplegenomes (TheMEMOLab/SalmonMicrobialGenomeAtlas_SMGA), a genome-scale metabolic model of Paraburkholderia fungorum: 4 reactions and 32 genes.
The model file names no subsystems; reactions are grouped by the subsystem or pathway that their identifiers have in BiGG, VMH, KEGG or MetaCyc, so a group may be only a fragment of its pathway.

- ATP + Glycerol → H+ + ADP + Glycerol 3-phosphate in the cytosol. ATP glycerol 3 phosphotransferase (EC 2.7.1.30), encoded by Paraburkholderia_fungorum_MAG_07__testmultiplegenomes.RAST.CDS.6382 or Paraburkholderia_fungorum_MAG_07__testmultiplegenomes.RAST.CDS.4976.
- ATP + Dihydroxyacetone → H+ + ADP + Dihydroxyacetone phosphate in the cytosol. ATP glycerone phosphotransferase (EC 2.7.1.29), encoded by Paraburkholderia_fungorum_MAG_07__testmultiplegenomes.RAST.CDS.7274.
- NAD+ + Glycerol ⇌ H+ + NADH + D-Glyceraldehyde in the cytosol. Glycerol NAD plus oxidoreductase (EC 1.1.1.-, 1.1.1.1, 1.1.1.21), encoded by Paraburkholderia_fungorum_MAG_07__testmultiplegenomes.RAST.CDS.1780 or Paraburkholderia_fungorum_MAG_07__testmultiplegenomes.RAST.CDS.5440 or Paraburkholderia_fungorum_MAG_07__testmultiplegenomes.RAST.CDS.2119 or Paraburkholderia_fungorum_MAG_07__testmultiplegenomes.RAST.CDS.2418 or Paraburkholderia_fungorum_MAG_07__testmultiplegenomes.RAST.CDS.3831 or Paraburkholderia_fungorum_MAG_07__testmultiplegenomes.RAST.CDS.8757 or Paraburkholderia_fungorum_MAG_07__testmultiplegenomes.RAST.CDS.7236 or Paraburkholderia_fungorum_MAG_07__testmultiplegenomes.RAST.CDS.1341 or Paraburkholderia_fungorum_MAG_07__testmultiplegenomes.RAST.CDS.416 or Paraburkholderia_fungorum_MAG_07__testmultiplegenomes.RAST.CDS.3486.
- H2O + NAD+ + D-Glyceraldehyde → 2 H+ + NADH + glyc_R in the cytosol. D Glyceraldehyde NAD plus oxidoreductase (EC 1.2.1.3), encoded by Paraburkholderia_fungorum_MAG_07__testmultiplegenomes.RAST.CDS.1179 or Paraburkholderia_fungorum_MAG_07__testmultiplegenomes.RAST.CDS.292 or Paraburkholderia_fungorum_MAG_07__testmultiplegenomes.RAST.CDS.3997 or Paraburkholderia_fungorum_MAG_07__testmultiplegenomes.RAST.CDS.430 or Paraburkholderia_fungorum_MAG_07__testmultiplegenomes.RAST.CDS.605 or Paraburkholderia_fungorum_MAG_07__testmultiplegenomes.RAST.CDS.5439 or Paraburkholderia_fungorum_MAG_07__testmultiplegenomes.RAST.CDS.1781 or Paraburkholderia_fungorum_MAG_07__testmultiplegenomes.RAST.CDS.891 or Paraburkholderia_fungorum_MAG_07__testmultiplegenomes.RAST.CDS.3781 or Paraburkholderia_fungorum_MAG_07__testmultiplegenomes.RAST.CDS.5255 or Paraburkholderia_fungorum_MAG_07__testmultiplegenomes.RAST.CDS.5454 or Paraburkholderia_fungorum_MAG_07__testmultiplegenomes.RAST.CDS.2887 or Paraburkholderia_fungorum_MAG_07__testmultiplegenomes.RAST.CDS.1558 or Paraburkholderia_fungorum_MAG_07__testmultiplegenomes.RAST.CDS.8483 or Paraburkholderia_fungorum_MAG_07__testmultiplegenomes.RAST.CDS.4059 or Paraburkholderia_fungorum_MAG_07__testmultiplegenomes.RAST.CDS.7196 or Paraburkholderia_fungorum_MAG_07__testmultiplegenomes.RAST.CDS.1364 or Paraburkholderia_fungorum_MAG_07__testmultiplegenomes.RAST.CDS.3570 or Paraburkholderia_fungorum_MAG_07__testmultiplegenomes.RAST.CDS.5143.

Genes: Paraburkholderia_fungorum_MAG_07__testmultiplegenomes.RAST.CDS.6382, Paraburkholderia_fungorum_MAG_07__testmultiplegenomes.RAST.CDS.4976, Paraburkholderia_fungorum_MAG_07__testmultiplegenomes.RAST.CDS.7274, Paraburkholderia_fungorum_MAG_07__testmultiplegenomes.RAST.CDS.1780, Paraburkholderia_fungorum_MAG_07__testmultiplegenomes.RAST.CDS.5440, Paraburkholderia_fungorum_MAG_07__testmultiplegenomes.RAST.CDS.2119, Paraburkholderia_fungorum_MAG_07__testmultiplegenomes.RAST.CDS.2418, Paraburkholderia_fungorum_MAG_07__testmultiplegenomes.RAST.CDS.3831, Paraburkholderia_fungorum_MAG_07__testmultiplegenomes.RAST.CDS.8757, Paraburkholderia_fungorum_MAG_07__testmultiplegenomes.RAST.CDS.7236, Paraburkholderia_fungorum_MAG_07__testmultiplegenomes.RAST.CDS.1341, Paraburkholderia_fungorum_MAG_07__testmultiplegenomes.RAST.CDS.416, Paraburkholderia_fungorum_MAG_07__testmultiplegenomes.RAST.CDS.3486, Paraburkholderia_fungorum_MAG_07__testmultiplegenomes.RAST.CDS.1179, Paraburkholderia_fungorum_MAG_07__testmultiplegenomes.RAST.CDS.292, Paraburkholderia_fungorum_MAG_07__testmultiplegenomes.RAST.CDS.3997, Paraburkholderia_fungorum_MAG_07__testmultiplegenomes.RAST.CDS.430, Paraburkholderia_fungorum_MAG_07__testmultiplegenomes.RAST.CDS.605, Paraburkholderia_fungorum_MAG_07__testmultiplegenomes.RAST.CDS.5439, Paraburkholderia_fungorum_MAG_07__testmultiplegenomes.RAST.CDS.1781, Paraburkholderia_fungorum_MAG_07__testmultiplegenomes.RAST.CDS.891, Paraburkholderia_fungorum_MAG_07__testmultiplegenomes.RAST.CDS.3781, Paraburkholderia_fungorum_MAG_07__testmultiplegenomes.RAST.CDS.5255, Paraburkholderia_fungorum_MAG_07__testmultiplegenomes.RAST.CDS.5454, Paraburkholderia_fungorum_MAG_07__testmultiplegenomes.RAST.CDS.2887, Paraburkholderia_fungorum_MAG_07__testmultiplegenomes.RAST.CDS.1558, Paraburkholderia_fungorum_MAG_07__testmultiplegenomes.RAST.CDS.8483, Paraburkholderia_fungorum_MAG_07__testmultiplegenomes.RAST.CDS.4059, Paraburkholderia_fungorum_MAG_07__testmultiplegenomes.RAST.CDS.7196, Paraburkholderia_fungorum_MAG_07__testmultiplegenomes.RAST.CDS.1364, Paraburkholderia_fungorum_MAG_07__testmultiplegenomes.RAST.CDS.3570, Paraburkholderia_fungorum_MAG_07__testmultiplegenomes.RAST.CDS.5143

Subsystem: Glycerolipid metabolism